Pentose phosphate pathway in Actinidia chinensis var. chinensis

Class: Carbohydrate degradation. Proteins placed by automatic annotation (unreviewed entries).

Sub-pathway: D-ribose 5-phosphate from D-ribulose 5-phosphate (non-oxidative stage)
Step 1 of 1: ribose-5-phosphate isomerase (EC 5.3.1.6). Genes: CEY00_Acc31196 (A0A2R6PB07), CEY00_Acc28440 (A0A2R6PGU4), CEY00_Acc20787 (A0A2R6QAK7), CEY00_Acc17197 (A0A2R6QL36), CEY00_Acc09423 (A0A2R6RBE4)
  aldehydo-D-ribose 5-phosphate = D-ribulose 5-phosphate [RHEA:14657]

Sub-pathway: D-glyceraldehyde 3-phosphate and beta-D-fructose 6-phosphate from D-ribose 5-phosphate and D-xylulose 5-phosphate (non-oxidative stage)
Step 2 of 3: transaldolase (EC 2.2.1.2). Genes: CEY00_Acc32689 (A0A2R6P2U1), CEY00_Acc14337 (A0A2R6QRI3)
  D-sedoheptulose 7-phosphate + D-glyceraldehyde 3-phosphate = D-erythrose 4-phosphate + beta-D-fructose 6-phosphate [RHEA:17053]

Sub-pathway: D-ribulose 5-phosphate from D-glucose 6-phosphate (oxidative stage)
Step 1 of 3: glucose-6-phosphate dehydrogenase (NADP(+)) (EC 1.1.1.49); glucose-6-phosphate dehydrogenase [NAD(P)(+)] (EC 1.1.1.363). Genes: CEY00_Acc30563 (A0A2R6P979), CEY00_Acc21481 (A0A2R6Q749), CEY00_Acc19157 (A0A2R6QEC3), CEY00_Acc14306 (A0A2R6QRH7), CEY00_Acc08280 (A0A2R6REI4), CEY00_Acc06147 (A0A2R6RF22), CEY00_Acc05603 (A0A2R6RJH7)
  D-glucose 6-phosphate + NADP(+) = 6-phospho-D-glucono-1,5-lactone + NADPH + H(+) [RHEA:15841]
Step 2 of 3: 6-phosphogluconolactonase (EC 3.1.1.31). Genes: CEY00_Acc32978 (A0A2R6P3Z6), CEY00_Acc31448 (A0A2R6PBM2), CEY00_Acc26141 (A0A2R6PQN6), CEY00_Acc20340 (A0A2R6Q9B7), CEY00_Acc06412 (A0A2R6RG10), CEY00_Acc03263 (A0A2R6RSI7)
  6-phospho-D-glucono-1,5-lactone + H2O = 6-phospho-D-gluconate + H(+) [RHEA:12556]
Step 3 of 3: phosphogluconate dehydrogenase (NADP(+)-dependent, decarboxylating) (EC 1.1.1.44). Genes: CEY00_Acc28578 (A0A2R6PH78), CEY00_Acc20070 (A0A2R6Q8J4), CEY00_Acc15618 (A0A2R6QN53)
  6-phospho-D-gluconate + NADP(+) = D-ribulose 5-phosphate + CO2 + NADPH [RHEA:10116]

Not placed at a step:
Other members. Genes: CEY00_Acc28911 (A0A2R6PI69), CEY00_Acc16757 (A0A2R6QK08)
